MapMan bin: Amino acid metabolism > degradation > branched-chain amino acid > acyl-CoA dehydrogenase oxidation > ETF electron transfer flavoprotein heterodimer > subunit alpha
Species: Solanum lycopersicum
Database: MapMan bin assignment (PLAZA 5.0)
Identifier: 4.2.7.8.1.1
Parent bin: Amino acid metabolism > degradation > branched-chain amino acid > acyl-CoA dehydrogenase oxidation > ETF electron transfer flavoprotein heterodimer

Genes assigned to this bin (1):
- LOC101261196 (electron transfer flavoprotein subunit alpha, mitochondrial)
